Lipoprotein biosynthesis (N-acyl transfer) in Gallibacterium salpingitidis

Class: Protein modification. Proteins placed by automatic annotation (unreviewed entries).

Member: apolipoprotein N-acyltransferase (EC 2.3.1.269). Genes: lnt (QS62_04090, A0A1A7P0E7)
  N-terminal S-1,2-diacyl-sn-glyceryl-L-cysteinyl-[lipoprotein] + a glycerophospholipid = N-acyl-S-1,2-diacyl-sn-glyceryl-L-cysteinyl-[lipoprotein] + a 2-acyl-sn-glycero-3-phospholipid + H(+) [RHEA:48228]
